Pathway: Phenylalanine metabolism - Pandoraea oxalativorans
KEGG pathway pox00360
Organism: Pandoraea oxalativorans (Prokaryotes > Bacteria > Betaproteobacteria > Pandoraea)
Genes are placed on KEGG's reference pathway by orthology. The organism may not use every step.
Class: Metabolism > Amino acid metabolism

Trans-cinnamate degradation, trans-cinnamate => acetyl-CoA (module M00545, partly present):
1) trans-Cinnamate => cis-3-(3-Carboxyethenyl)-3,5-cyclohexadiene-1,2-diol. trans-Cinnamate + Oxygen + NADH + H+ <=> cis-3-(3-Carboxyethenyl)-3,5-cyclohexadiene-1,2-diol + NAD+ (R06783, EC 1.14.12.19). Catalysed by 3-phenylpropionate/trans-cinnamate dioxygenase ferredoxin reductase component: MB84_17910.
2) cis-3-(3-Carboxyethenyl)-3,5-cyclohexadiene-1,2-diol => trans-2,3-Dihydroxycinnamate. Reaction R06785. No gene is listed for this step.
3) From the substrate of step 1: trans-Cinnamate => trans-3-Hydroxycinnamate. Reaction R06781. No gene is listed for this step.
4) trans-3-Hydroxycinnamate => trans-2,3-Dihydroxycinnamate. trans-3-Hydroxycinnamate + Oxygen + NADH + H+ <=> trans-2,3-Dihydroxycinnamate + H2O + NAD+ (R06787, EC 1.14.13.127). Catalysed by 3-(3-hydroxy-phenyl)propionate hydroxylase: MB84_06345, MB84_08310.
5) trans-2,3-Dihydroxycinnamate => 2-Hydroxy-6-ketononatrienedioate. Reaction R06788. No gene is listed for this step.
6) 2-Hydroxy-6-ketononatrienedioate => 2-Hydroxy-2,4-pentadienoate. 2-Hydroxy-6-ketononatrienedioate + H2O <=> 2-Hydroxy-2,4-pentadienoate + Fumarate (R06789, EC 3.7.1.14). Catalysed by 2-hydroxy-6-oxonona-2,4-dienedioate hydrolase: MB84_08015.
7) 2-Hydroxy-2,4-pentadienoate => 4-Hydroxy-2-oxopentanoate. 2-Hydroxy-2,4-pentadienoate + H2O <=> 4-Hydroxy-2-oxopentanoate (R02601, EC 4.2.1.80). Catalysed by 2-keto-4-pentenoate hydratase: MB84_08005, MB84_10220, MB84_12225.
8) 4-Hydroxy-2-oxopentanoate => Acetaldehyde. Acetaldehyde + Pyruvate <=> 4-Hydroxy-2-oxopentanoate (R00750, EC 4.1.3.39). Catalysed by 4-hydroxy 2-oxovalerate aldolase: MB84_11830.
9) Acetaldehyde <=> Acetyl-CoA. Acetaldehyde + CoA + NAD+ <=> Acetyl-CoA + NADH + H+ (R00228, EC 1.2.1.10). Catalysed by acetaldehyde dehydrogenase: MB84_11825.

Phenylacetate degradation, phenylaxetate => acetyl-CoA/succinyl-CoA (module M00878, partly present):
1) Phenylacetic acid => Phenylacetyl-CoA. ATP + Phenylacetic acid + CoA <=> AMP + Diphosphate + Phenylacetyl-CoA (R02539, EC 6.2.1.30). Catalysed by phenylacetate-CoA ligase: MB84_01795.
2) Phenylacetyl-CoA => 2-(1,2-Epoxy-1,2-dihydrophenyl)acetyl-CoA. Phenylacetyl-CoA + Oxygen + NADPH + H+ <=> 2-(1,2-Epoxy-1,2-dihydrophenyl)acetyl-CoA + H2O + NADP+ (R09838, EC 1.14.13.149). Catalysed by ring-1,2-phenylacetyl-CoA epoxidase subunit PaaA: MB84_03275; ring-1,2-phenylacetyl-CoA epoxidase subunit PaaB: MB84_03280; ring-1,2-phenylacetyl-CoA epoxidase subunit PaaC: MB84_03285; ring-1,2-phenylacetyl-CoA epoxidase subunit PaaD: MB84_03290; ring-1,2-phenylacetyl-CoA epoxidase subunit PaaE: MB84_03295.
3) 2-(1,2-Epoxy-1,2-dihydrophenyl)acetyl-CoA <=> 2-Oxepin-2(3H)-ylideneacetyl-CoA (R09837, EC 5.3.3.18). Catalysed by 2-(1,2-epoxy-1,2-dihydrophenyl)acetyl-CoA isomerase: MB84_01785.
4) 2-Oxepin-2(3H)-ylideneacetyl-CoA => 3-Oxo-5,6-dehydrosuberyl-CoA semialdehyde. Reaction R09836. No gene is listed for this step.
5) 3-Oxo-5,6-dehydrosuberyl-CoA semialdehyde => 3-Oxo-5,6-dehydrosuberyl-CoA. Reaction R09820. No gene is listed for this step.
6) 3-Oxo-5,6-dehydrosuberyl-CoA => 5-Carboxy-2-pentenoyl-CoA. 3-Oxo-5,6-dehydrosuberyl-CoA + CoA <=> 5-Carboxy-2-pentenoyl-CoA + Acetyl-CoA (R09839, EC 2.3.1.223). Catalysed by 2-(1,2-epoxy-1,2-dihydrophenyl)acetyl-CoA isomerase: MB84_01785.
7) 5-Carboxy-2-pentenoyl-CoA => (3S)-3-Hydroxyadipyl-CoA. 5-Carboxy-2-pentenoyl-CoA + H2O <=> (3S)-3-Hydroxyadipyl-CoA (R06942, EC 4.2.1.17). Catalysed by enoyl-CoA hydratase: MB84_01765.
8) (3S)-3-Hydroxyadipyl-CoA => 3-Oxoadipyl-CoA. (3S)-3-Hydroxyadipyl-CoA + NAD+ <=> 3-Oxoadipyl-CoA + NADH + H+ (R06941, EC 1.1.1.157). Catalysed by 3-hydroxybutyryl-CoA dehydrogenase: MB84_06480, MB84_13640.
9) 3-Oxoadipyl-CoA => Succinyl-CoA. Reaction R00829. No gene is listed for this step.

Further reactions:
  2-Hydroxy-6-oxonona-2,4-diene-1,9-dioate => Succinate + 2-Hydroxy-2,4-pentadienoate. 2-Hydroxy-2,4-pentadienoate + Succinate <=> 2-Hydroxy-6-oxonona-2,4-diene-1,9-dioate + H2O (R02603, EC 3.7.1.14). Catalysed by 2-hydroxy-6-oxonona-2,4-dienedioate hydrolase: MB84_08015.
  3-(3-Hydroxyphenyl)propanoic acid => 3-(2,3-Dihydroxyphenyl)propanoate. 3-(3-Hydroxyphenyl)propanoic acid + Oxygen + NADH + H+ <=> 3-(2,3-Dihydroxyphenyl)propanoate + H2O + NAD+ (R06786, EC 1.14.13.127). Catalysed by 3-(3-hydroxy-phenyl)propionate hydroxylase: MB84_06345, MB84_08310.
  Phenylpropanoate => cis-3-(Carboxy-ethyl)-3,5-cyclo-hexadiene-1,2-diol. Phenylpropanoate + Oxygen + NADH + H+ <=> cis-3-(Carboxy-ethyl)-3,5-cyclo-hexadiene-1,2-diol + NAD+ (R06782, EC 1.14.12.19). Catalysed by 3-phenylpropionate/trans-cinnamate dioxygenase ferredoxin reductase component: MB84_17910.
  Phenylacetyl-CoA => Phenylacetic acid. Phenylacetyl-CoA + H2O <=> Phenylacetic acid + CoA (R09840, EC 3.1.2.-). Catalysed by acyl-CoA thioesterase: MB84_01790.
  Phenylpyruvate <=> L-Phenylalanine. L-Phenylalanine + 2-Oxoglutarate <=> Phenylpyruvate + L-Glutamate (R00694, EC 2.6.1.57, 2.6.1.9). Catalysed by histidinol-phosphate aminotransferase: MB84_02515, MB84_13835; aromatic-amino-acid transaminase: MB84_08260, MB84_13230, MB84_03000.
  D-Phenylalanine => Phenylpyruvate. D-Phenylalanine + H2O + Quinone <=> Phenylpyruvate + Ammonia + Hydroquinone (R01374, EC 1.4.5.1). Catalysed by D-amino-acid dehydrogenase: MB84_12840, MB84_21515, MB84_18385.
  Phenylpyruvate => 2-Hydroxyphenylacetate. Phenylpyruvate + Oxygen <=> 2-Hydroxyphenylacetate + CO2 (R01372, EC 1.13.11.27). Catalysed by 4-hydroxyphenylpyruvate dioxygenase: MB84_08270.
  D-Phenylalanine <=> Phenylpyruvate. D-Phenylalanine + 2-Oxoglutarate <=> Phenylpyruvate + D-Glutamate (R01582, EC 2.6.1.21). Catalysed by D-alanine transaminase: MB84_06925.
  2-Phenylacetamide => Phenylacetic acid. 2-Phenylacetamide + H2O <=> Phenylacetic acid + Ammonia (R02540, EC 3.5.1.4). Catalysed by amidase: amiE (MB84_19820), MB84_17685.
  L-Phenylalanine => L-Tyrosine. Tetrahydrobiopterin + L-Phenylalanine + Oxygen <=> Dihydrobiopterin + L-Tyrosine + H2O (R01795, EC 1.14.16.1). Catalysed by phenylalanine-4-hydroxylase: MB84_04525.
